Galactose metabolism in Hymenobacter wooponensis

Class: Carbohydrate metabolism. Proteins placed by automatic annotation (unreviewed entries).

Member: galactokinase (EC 2.7.1.6). Genes: galK (EU557_01910, A0A4Z0MTX5)
  alpha-D-galactose + ATP = alpha-D-galactose 1-phosphate + ADP + H(+) [RHEA:13553]
Member: UDP-glucose--hexose-1-phosphate uridylyltransferase (EC 2.7.7.12). Genes: EU557_24445 (A0A4Z0MD75), EU557_01915 (A0A4Z0MTF1)
  alpha-D-galactose 1-phosphate + UDP-alpha-D-glucose = alpha-D-glucose 1-phosphate + UDP-alpha-D-galactose [RHEA:13989]
Member: UDP-glucose 4-epimerase (EC 5.1.3.2). Genes: galE (EU557_20865, A0A4Z0MG97)
  UDP-alpha-D-glucose = UDP-alpha-D-galactose [RHEA:22168]
